A KEGG organism pathway
Organism: Pseudomonas umsongensis (Prokaryotes > Bacteria > other Gammaproteobacteria > Pseudomonas)
Genes are placed on KEGG's reference pathway by orthology. The organism may not use every step.
Only part of this genome's gene assignments is listed here.

[Reaction sequence 1]
Step 1: D-Glucose 1-phosphate => dTDP-glucose. dTTP + D-Glucose 1-phosphate <=> Diphosphate + dTDP-glucose (R02328, EC 2.7.7.24). Catalysed by glucose-1-phosphate thymidylyltransferase: rfbA (HGP31_07615), rfbA (HGP31_09000).
Step 2: dTDP-glucose => dTDP-4-oxo-6-deoxy-D-glucose. dTDP-glucose <=> dTDP-4-oxo-6-deoxy-D-glucose + H2O (R06513, EC 4.2.1.46). Catalysed by dTDP-glucose 4,6-dehydratase: rfbB (HGP31_07605), rfbB (HGP31_09010).
Step 3: dTDP-4-oxo-6-deoxy-D-glucose <=> dTDP-4-dehydro-beta-L-rhamnose (R06514, EC 5.1.3.13). Catalysed by dTDP-4-dehydrorhamnose 3,5-epimerase: rfbC (HGP31_01710), rfbC (HGP31_08995).
Step 4: dTDP-4-dehydro-beta-L-rhamnose => dTDP-L-rhamnose. dTDP-L-rhamnose + NADP+ <=> dTDP-4-dehydro-beta-L-rhamnose + NADPH + H+ (R02777, EC 1.1.1.133). Catalysed by dTDP-4-dehydrorhamnose reductase: rfbD (HGP31_07610), rfbD (HGP31_09005), HGP31_27990.

This pathway is Polyketide sugar unit biosynthesis - Pseudomonas umsongensis.
KEGG pathway pum00523
Class: Metabolism > Metabolism of terpenoids and polyketides

[Modules complete in this genome]
dTDP-L-Rha biosynthesis, Glc-1P => dTDP-L-Rha (M00793)
